A KEGG organism pathway
Organism: Caldimonas brevitalea (Prokaryotes > Bacteria > Betaproteobacteria > Caldimonas)
The steps and any description are KEGG's general ones. This genome's genes are matched to them by orthology.

Reactions
L-4-Hydroxyphenylglycine + L-Arginine + L-Serine => Nocardicin G. 5 ATP + 3 L-4-Hydroxyphenylglycine + L-Arginine + L-Serine + H2O <=> 5 AMP + 5 Diphosphate + Nocardicin G + L-4-Hydroxyphenylglycyl-L-arginine (R10880). Catalysed by MbtH protein: glbE (AAW51_2387), mbtH (AAW51_2779).
L-Aspartate => 4-Phospho-L-aspartate. ATP + L-Aspartate <=> ADP + 4-Phospho-L-aspartate (R00480, EC 2.7.2.4). Catalysed by aspartate kinase: lysC (AAW51_1981).
Sulfate => Adenylyl sulfate. ATP + Sulfate <=> Diphosphate + Adenylyl sulfate (R00529, EC 2.7.7.4). Catalysed by sulfate adenylyltransferase subunit 1: cysN (AAW51_2028); sulfate adenylyltransferase subunit 2: cysD (AAW51_2029).
Pyruvate + L-Aspartate 4-semialdehyde => (2S,4S)-4-Hydroxy-2,3,4,5-tetrahydrodipicolinate. L-Aspartate 4-semialdehyde + Pyruvate <=> (2S,4S)-4-Hydroxy-2,3,4,5-tetrahydrodipicolinate + H2O (R10147, EC 4.3.3.7). Catalysed by 4-hydroxy-tetrahydrodipicolinate synthase: dapA (AAW51_1694).
(2S,4S)-4-Hydroxy-2,3,4,5-tetrahydrodipicolinate => 2,3,4,5-Tetrahydrodipicolinate. 2,3,4,5-Tetrahydrodipicolinate + NAD+ + H2O <=> (2S,4S)-4-Hydroxy-2,3,4,5-tetrahydrodipicolinate + NADH + H+ (R04198, EC 1.17.1.8). Catalysed by 4-hydroxy-tetrahydrodipicolinate reductase: dapB (AAW51_0284).
(2S,4S)-4-Hydroxy-2,3,4,5-tetrahydrodipicolinate => 2,3,4,5-Tetrahydrodipicolinate. 2,3,4,5-Tetrahydrodipicolinate + NADP+ + H2O <=> (2S,4S)-4-Hydroxy-2,3,4,5-tetrahydrodipicolinate + NADPH + H+ (R04199, EC 1.17.1.8). Catalysed by 4-hydroxy-tetrahydrodipicolinate reductase: dapB.

Other genes on the map
asd (AAW51_1587): aspartate-semialdehyde dehydrogenase [K00133; EC 1.2.1.11]

The pathway described above: Monobactam biosynthesis - Caldimonas brevitalea
KEGG pathway pbh00261
Class: Metabolism > Biosynthesis of other secondary metabolites
